One subsystem of EMBL GEMs Paracoccus isoporae DSM 22220, a genome-scale metabolic model of Paracoccus isoporae DSM 22220: 14 reactions and 11 genes.
The model file names no subsystems; reactions are grouped by the subsystem or pathway that their identifiers have in BiGG, VMH, KEGG or MetaCyc, so a group may be only a fragment of its pathway.

1. Alkaline phosphatase  Dihydroneopterin, EC 3.1.3.1
   2-Amino-4-hydroxy-6-(erythro-1,2,3-trihydroxypropyl)dihydropteridine triphosphate + 3 H2O => Dihydroneopterin + 2 H+ + 3 Phosphate  (cytosol)
   Genes: WP_090519965.1

2. Glycolaldehyde dehydrogenase, EC 1.2.1.21
   Glycolaldehyde + H2O + Nicotinamide adenine dinucleotide => Glycolate + 2 H+ + Nicotinamide adenine dinucleotide - reduced  (cytosol)
   Genes: WP_090522599.1 or WP_090524872.1

3. 2-amino-4-hydroxy-6-hydroxymethyldihydropteridine diphosphokinase
   ATP + 2 Amino 4 hydroxy 6 hydroxymethyl 7 8 dihydropteridine => AMP + H+ + 2 Amino 4 hydroxy 6 hydroxymethyl 7 8 dihydropteridine diphosphate  (cytosol)
   Genes: WP_090522865.1

4. Dihydropteroate synthase, EC 2.5.1.15
   4-Aminobenzoate + 2 Amino 4 hydroxy 6 hydroxymethyl 7 8 dihydropteridine diphosphate => Dihydropteroate + Diphosphate  (cytosol)
   Genes: WP_090522756.1 or WP_090522865.1

5. Methylenetetrahydrofolate dehydrogenase (NADP), EC 1.5.1.5
   5,10-Methylenetetrahydrofolate + Nicotinamide adenine dinucleotide phosphate <=> 5,10-Methenyltetrahydrofolate + Nicotinamide adenine dinucleotide phosphate - reduced  (cytosol)
   Genes: WP_090522045.1

6. Methenyltetrahydrofolate cyclohydrolase, EC 3.5.4.9
   H2O + 5,10-Methenyltetrahydrofolate <=> 10-Formyltetrahydrofolate + H+  (cytosol)
   Genes: WP_090522045.1

7. Formyltetrahydrofolate deformylase, EC 3.5.1.10
   10-Formyltetrahydrofolate + H2O => Formate + H+ + 5,6,7,8-Tetrahydrofolate  (cytosol)
   Genes: WP_090523585.1

8. Tetrahydrofolate aminomethyltransferase, EC 2.1.2.10
   H2O + 5,10-Methenyltetrahydrofolate => 5-Formyltetrahydrofolate + H+  (cytosol)
   Genes: WP_090523455.1

9. 5 formethyltetrahydrofolate cyclo ligase, EC 6.3.3.2
   5-Formyltetrahydrofolate + ATP => ADP + 5,10-Methenyltetrahydrofolate + Phosphate  (cytosol)
   Genes: WP_090520049.1

10. 5-Formyltetrahydrofolate, EC 2.1.2.5
   5-Formyltetrahydrofolate + L-Glutamate + H+ => 5,6,7,8-Tetrahydrofolate + N-Formyl-L-glutamate  (cytosol)

11. 5,10-methylenetetrahydrofolate reductase (NADH), EC 1.5.1.20
   2 H+ + 5,10-Methylenetetrahydrofolate + Nicotinamide adenine dinucleotide - reduced => 5-Methyltetrahydrofolate + Nicotinamide adenine dinucleotide  (cytosol)
   Genes: WP_090522067.1

12. 5,10-methylenetetrahydrofolate reductase (NADH), EC 1.5.1.20
   H+ + 5,10-Methylenetetrahydrofolate + Nicotinamide adenine dinucleotide - reduced => 5-Methyltetrahydrofolate + Nicotinamide adenine dinucleotide  (cytosol)
   Genes: WP_090522067.1

13. Dihydrofolate reductase
   7,8-Dihydrofolate + Nicotinamide adenine dinucleotide phosphate <=> Nicotinamide adenine dinucleotide phosphate - reduced + Folate  (cytosol)
   Genes: WP_090522786.1

14. Folate reductase, EC 1.5.1.3
   Nicotinamide adenine dinucleotide phosphate - reduced + Folate => 7,8-Dihydrofolate + Nicotinamide adenine dinucleotide phosphate  (cytosol)

Subsystem: Folate Metabolism